Organism: Photobacterium marinum. Proteins placed by automatic annotation (unreviewed entries).

Sub-pathway: isopentenyl diphosphate from 1-deoxy-D-xylulose 5-phosphate
Step 1 of 6: 1-deoxy-D-xylulose-5-phosphate reductoisomerase (EC 1.1.1.267). Genes: dxr (C942_03488, L8J436)
  2-C-methyl-D-erythritol 4-phosphate + NADP(+) = 1-deoxy-D-xylulose 5-phosphate + NADPH + H(+) [RHEA:13717]
Step 2 of 6: 2-C-methyl-D-erythritol 4-phosphate cytidylyltransferase (EC 2.7.7.60). Genes: ispD (C942_01163, L8J928)
  2-C-methyl-D-erythritol 4-phosphate + CTP + H(+) = 4-CDP-2-C-methyl-D-erythritol + diphosphate [RHEA:13429]
Step 3 of 6: 4-(cytidine 5'-diphospho)-2-C-methyl-D-erythritol kinase (EC 2.7.1.148). Genes: ispE (C942_03798, L8J3U2)
  4-CDP-2-C-methyl-D-erythritol + ATP = 4-CDP-2-C-methyl-D-erythritol 2-phosphate + ADP + H(+) [RHEA:18437]
Step 4 of 6: 2-C-methyl-D-erythritol 2,4-cyclodiphosphate synthase (EC 4.6.1.12). Genes: ispF (C942_01164, L8J9A9)
  4-CDP-2-C-methyl-D-erythritol 2-phosphate = 2-C-methyl-D-erythritol 2,4-cyclic diphosphate + CMP [RHEA:23864]
Step 5 of 6: (E)-4-hydroxy-3-methylbut-2-enyl-diphosphate synthase (flavodoxin) (EC 1.17.7.3). Genes: ispG (C942_01822, L8J8T0)
  (2E)-4-hydroxy-3-methylbut-2-enyl diphosphate + oxidized [flavodoxin] + H2O + 2 H(+) = 2-C-methyl-D-erythritol 2,4-cyclic diphosphate + reduced [flavodoxin] [RHEA:43604]
Step 6 of 6: 4-hydroxy-3-methylbut-2-enyl diphosphate reductase (EC 1.17.7.4). Genes: ispH (C942_00370, L8JFA1)
  isopentenyl diphosphate + 2 oxidized [2Fe-2S]-[ferredoxin] + H2O = (2E)-4-hydroxy-3-methylbut-2-enyl diphosphate + 2 reduced [2Fe-2S]-[ferredoxin] + 2 H(+) [RHEA:24488]
  dimethylallyl diphosphate + 2 oxidized [2Fe-2S]-[ferredoxin] + H2O = (2E)-4-hydroxy-3-methylbut-2-enyl diphosphate + 2 reduced [2Fe-2S]-[ferredoxin] + 2 H(+) [RHEA:24825]

Pathway: isopentenyl diphosphate biosynthesis via DXP pathway (isoprenoid biosynthesis) in Photobacterium marinum.
